CTP biosynthesis via de novo pathway in Tepidiforma thermophila

Class: Pyrimidine metabolism. Proteins placed by automatic annotation (unreviewed entries).

Sub-pathway: UDP from UMP (UMPK route)
Step 1 of 1: UMP kinase (EC 2.7.4.22). Genes: pyrH (A9A59_2048, A0A2A9HFJ5)
  UMP + ATP = UDP + ADP [RHEA:24400]

Sub-pathway: CTP from UDP
Step 2 of 2: CTP synthase (glutamine hydrolyzing) (EC 6.3.4.2). Genes: pyrG (A9A59_0828, A0A2A9HF71)
  UTP + L-glutamine + ATP + H2O = CTP + L-glutamate + ADP + phosphate + 2 H(+) [RHEA:26426]
  L-glutamine + H2O = L-glutamate + NH4(+) [RHEA:15889]
  UTP + NH4(+) + ATP = CTP + ADP + phosphate + 2 H(+) [RHEA:16597]
